One subsystem of Gut microbiome atlas model msp_0612, a genome-scale metabolic model of unclassified Oscillospiraceae (metagenomic species pangenome msp_0612): 9 reactions.
The model file names no subsystems; reactions are grouped by the subsystem or pathway that their identifiers have in BiGG, VMH, KEGG or MetaCyc, so a group may be only a fragment of its pathway.

1. 4-Hydroxy-2-oxoglutarate glyoxylate-lyase, EC 4.1.3.16, 4.1.1.3, 4.1.2.14
   4-Hydroxy-2-oxoglutarate → Pyruvate + Glyoxalate  (cytosol)

2. Glycolate:NADP+ oxidoreductase, EC 1.1.1.79, 1.1.1.26
   NADPH + Glyoxalate + H+ → NADP + Glycolate  (cytosol)

3. (S)-2-Hydroxy-acid:oxygen 2-oxidoreductase, EC 1.1.3.15
   O2 + Glycolate → H2O2 + Glyoxalate  (cytosol)

4. Glycolate:NAD+ oxidoreductase, EC 1.1.1.26, 1.1.1.29
   NADH + Glyoxalate + H+ → NAD + Glycolate  (cytosol)

5. Formate:NAD+ oxidoreductase, EC 1.2.1.2
   NAD + Formate → NADH + CO2  (cytosol)

6. glycine synthase, EC 2.1.2.10
   NAD + Glycine + Tetrahydrofolate ⇌ NADH + CO2 + NH3 + 5-10-Methylenetetrahydrofolate  (cytosol)

7. glycolaldehyde:NAD+ oxidoreductase, EC 1.2.1.21
   H2O + NAD + Glycolaldehyde → NADH + 2 H+ + Glycolate  (cytosol)

8. 2-Phosphoglycolate phosphohydrolase, EC 3.1.3.18
   H2O + 2-Phosphoglycolate → Phosphate + H+ + Glycolate  (cytosol)

9. L-Glutamate:ferredoxin oxidoreductase (transaminating), EC 1.4.7.1
   2-Oxoglutarate + L-Glutamine + 2 H+ + 2 Reducedferredoxin → 2 L-Glutamate + 2 Oxidizedferredoxin  (cytosol)

Subsystem: Glyoxylate and dicarboxylate metabolism